A KEGG organism pathway
Organism: Antechinus flavipes (yellow-footed antechinus) (Eukaryotes > Animals > Mammals > other Metatheria)
Derived from the reference map by orthology, which does not show that the pathway is active here.

[Interactions and regulation (reference wiring, genes placed by orthology)]
- HRAS activates BRAF/RAF1/ARAF.
- BRAF/RAF1/ARAF activates MAP2K1/MAP2K2 by phosphorylation.
- MAP2K1/MAP2K2 activates MAPK1/MAPK3 by phosphorylation.
- MAPK1/MAPK3 activates RPS6KA5 by phosphorylation.
- FGFR3 acts indirectly on HRAS group (HRAS, KRAS, NRAS, 127537819 [KRAS], 127537860 [KRAS], 127538037 [KRAS], 127538119 [KRAS], 127538128 [KRAS], 127538787 [KRAS], 127538953 [KRAS], 127539191 [KRAS], 127539349 [KRAS], 127539435 [KRAS], 127539441 [KRAS], 127541495 [KRAS], 127564364 [KRAS], 127564665 [KRAS], 127564858 [KRAS], 127564890 [KRAS], 127564892 [KRAS], 127538788 [NRAS], 127538790 [NRAS], 127538791 [NRAS], 127538792 [NRAS], 127538794 [NRAS], 127541494 [NRAS]).
- HRAS group activates BRAF/RAF1/ARAF.
- RASSF1 has lost its interaction with HRAS group.
- DAPK3 group (DAPK3, DAPK2, DAPK1, 127559759 [DAPK]) has lost its interaction with MAPK1/MAPK3.
- MDM2/127538796 [MDM2] inhibits TP53.
- CDKN1A has lost its interaction with the complex of CDK4 + CCND1.
- The complex of CDK4 + CCND1 phosphorylates RB1.
- E2F1/E2F2/E2F3 dissociates from RB1.
- EGF activates ERBB2 and EGFR.

[Genes]
- TYMP (127538818): thymidine phosphorylase [K00758; EC 2.4.2.4]
- 127554925: matrix metalloproteinase-1 (interstitial collagenase) [K01388; EC 3.4.24.7]
- MMP2 (127550719): matrix metalloproteinase-2 (gelatinase A) [K01398; EC 3.4.24.24]
- MMP9 (127550774): matrix metalloproteinase-9 (gelatinase B) [K01403; EC 3.4.24.35]
- CDK4 (127538222): cyclin-dependent kinase 4 [K02089; EC 2.7.11.22]
- HRAS (127540068): GTPase HRas [K02833]
- EGF (127540419): pro-epidermal growth factor isoform X1 [K04357]
- EGFR (127553324): epidermal growth factor receptor [K04361; EC 2.7.10.1]
- BRAF (127539354): serine/threonine-protein kinase B-raf isoform X1 [K04365; EC 2.7.11.1]
- RAF1 (127552087): RAF proto-oncogene serine/threonine-protein kinase isoform X1 [K04366; EC 2.7.11.1]
- MAP2K1 (127551242): dual specificity mitogen-activated protein kinase kinase 1 [K04368; EC 2.7.12.2]
- MAP2K2 (127544950): dual specificity mitogen-activated protein kinase kinase 2 [K04369; EC 2.7.12.2]
- MAPK1 (127545795): mitogen-activated protein kinase 1 isoform X1 [K04371; EC 2.7.11.24]
- MAPK3 (127556083): mitogen-activated protein kinase 3 [K04371; EC 2.7.11.24]
- MYC (127544452): myc proto-oncogene protein [K04377]
- RPS6KA5 (127549408): ribosomal protein S6 kinase alpha-5 [K04445; EC 2.7.11.1]
- TP53 (127560870): cellular tumor antigen p53 isoform X1 [K04451]
- CCND1 (127539835): G1/S-specific cyclin-D1 [K04503]
- ERBB2 (127560210): receptor tyrosine-protein kinase erbB-2 [K05083; EC 2.7.10.1]
- FGFR3 (127541109): fibroblast growth factor receptor 3 isoform X1 [K05094; EC 2.7.10.1]
- VEGFA (127561450): vascular endothelial growth factor A [K05448]
- CDH1 (127547749): cadherin-1 [K05689]
- SRC (127550415): proto-oncogene tyrosine-protein kinase Src isoform X1 [K05704; EC 2.7.10.2]
- RB1 (127555178): retinoblastoma-associated protein isoform X1 [K06618]
- E2F3 (127544127): transcription factor E2F3 [K06620]
- CDKN1A (127561515): cyclin-dependent kinase inhibitor 1 [K06625]
- 127538796: E3 ubiquitin-protein ligase Mdm2-like [K06643; EC 2.3.2.27]
- MDM2 (127564477): E3 ubiquitin-protein ligase Mdm2 isoform X1 [K06643; EC 2.3.2.27]
- 127537819: GTPase NRas-like [K07827]
- 127537860: GTPase NRas-like [K07827]
- 127538037: ras-like protein [K07827]
- 127538119: ras-like protein [K07827]
- 127538128: LOW QUALITY PROTEIN: ras-like protein [K07827]
- 127538787: ras-like protein [K07827]
- 127538953: ras-like protein [K07827]
- 127539191: ras-like protein [K07827]
- 127539349: GTPase NRas-like [K07827]
- 127539435: ras-like protein [K07827]
- 127539441: ras protein let-60-like [K07827]
- 127541495: ras-like protein [K07827]
- 127564364: ras-like protein [K07827]
- 127564665: ras-like protein [K07827]
- KRAS (127564806): GTPase KRas isoform X1 [K07827]
- 127564858: GTPase KRas-like [K07827]
- 127564890: ras-like protein [K07827]
- 127564892: GTPase NRas-like [K07827]
- 127538788: GTPase NRas-like [K07828]
- 127538790: GTPase NRas-like [K07828]
- 127538791: GTPase NRas-like [K07828]
- 127538792: GTPase NRas-like [K07828]
- 127538794: GTPase NRas-like [K07828]
- 127541494: ras-like protein [K07828]
- NRAS (127559280): GTPase NRas [K07828]
- HBEGF (127549994): heparin-binding EGF-like growth factor [K08523]
- DAPK3 (127544956): death-associated protein kinase 3 [K08803; EC 2.7.11.1]
- DAPK2 (127551283): death-associated protein kinase 2 isoform X1 [K08803; EC 2.7.11.1]
- 127559759: death-associated protein kinase 2-like isoform X1 [K08803; EC 2.7.11.1]
- DAPK1 (127561760): death-associated protein kinase 1 [K08803; EC 2.7.11.1]
- ARAF (127543183): serine/threonine-protein kinase A-Raf isoform X1 [K08845; EC 2.7.11.1]
- E2F2 (127555707): transcription factor E2F2 [K09389]
- RASSF1 (127554408): Ras association domain-containing protein 1 [K09850]
- CXCL8 (127540720): interleukin 8 [K10030]
- THBS1 (127549212): thrombospondin-1 [K16857]
- E2F1 (127550324): transcription factor E2F1 [K17454]
- UPK3A (127538989): uroplakin-3a [K19520]

The pathway described above: Bladder cancer - Antechinus flavipes (yellow-footed antechinus)
KEGG pathway afz05219
Class: Human Diseases > Cancer: specific types
